FAD biosynthesis in Proteiniclasticum ruminis

Class: Cofactor biosynthesis. Proteins placed by automatic annotation (unreviewed entries).

Sub-pathway: FAD from FMN
Step 1 of 1: FAD synthase (EC 2.7.7.2); riboflavin kinase (EC 2.7.1.26). Genes: SAMN04488695_101524 (A0A1I4YCS4)
  FMN + ATP + H(+) = FAD + diphosphate [RHEA:17237]
  riboflavin + ATP = FMN + ADP + H(+) [RHEA:14357]
